# Carbapenem biosynthesis - Streptomyces cinereoruber
KEGG pathway scin00332
Organism: Streptomyces cinereoruber (Prokaryotes > Bacteria > Actinomycetota > Streptomyces)
Projected from a reference pathway through KEGG orthologs, so not all of it need apply to this organism.
Class: Metabolism > Biosynthesis of other secondary metabolites

## Reactions
- L-Glutamate => L-Glutamyl 5-phosphate. ATP + L-Glutamate <=> ADP + L-Glutamyl 5-phosphate (R00239, EC 2.7.2.11). Catalysed by glutamate 5-kinase: CP977_11570.
- L-Glutamyl 5-phosphate => L-Glutamate 5-semialdehyde. L-Glutamate 5-semialdehyde + Orthophosphate + NADP+ <=> L-Glutamyl 5-phosphate + NADPH + H+ (R03313, EC 1.2.1.41). Catalysed by glutamate-5-semialdehyde dehydrogenase: CP977_11560.
